alpha-Linolenic acid metabolism - Francisella philomiragia GA01-2794
KEGG pathway fpz00592
Organism: Francisella philomiragia GA01-2794 (Prokaryotes > Bacteria > other Gammaproteobacteria > Francisella)
Projected from a reference pathway through KEGG orthologs, so not all of it need apply to this organism.
Class: Metabolism > Lipid metabolism

[Reactions]
* 3-Oxo-OPC8-CoA => OPC6-CoA. OPC6-CoA + Acetyl-CoA <=> CoA + 3-Oxo-OPC8-CoA (R07891, EC 2.3.1.16). Catalysed by acetyl-CoA acyltransferase: LA55_1674.
* 3-Oxo-OPC6-CoA => OPC4-CoA. OPC4-CoA + Acetyl-CoA <=> CoA + 3-Oxo-OPC6-CoA (R07895, EC 2.3.1.16). Catalysed by acetyl-CoA acyltransferase: LA55_1674.
* 3-Oxo-OPC4-CoA => (+)-7-Isojasmonic acid CoA. (+)-7-Isojasmonic acid CoA + Acetyl-CoA <=> CoA + 3-Oxo-OPC4-CoA (R07899, EC 2.3.1.16). Catalysed by acetyl-CoA acyltransferase: LA55_1674.
